MapMan bin: Protein homeostasis > ubiquitin-proteasome system > ubiquitin-fold protein deconjugation > RUB deconjugation > COP9 signalosome complex > component CSN5
Species: Cenchrus purpureus
Database: MapMan bin assignment (PLAZA 5.0)
Identifier: 19.2.3.3.1.5
Parent bin: Protein homeostasis > ubiquitin-proteasome system > ubiquitin-fold protein deconjugation > RUB deconjugation > COP9 signalosome complex

Genes assigned to this bin (2):
- GWHGAORA021000
- GWHGAORA063426
